2755382.3 (emmamglass/ProbioticsAndWomensHealth): Ascorbate and aldarate metabolism
Organism: Nocardia huaxiensis
9 reactions and 19 genes.
The model file names no subsystems; reactions are grouped by the subsystem or pathway that their identifiers have in BiGG, VMH, KEGG or MetaCyc, so a group may be only a fragment of its pathway.
Identifiers like sld:T261_0279 are KEGG genes, often of other species, which seem to stand in for this genome's matching genes.

- Glucurone + 2 H2O + NAD ⇌ D-Glucarate + NADH + 3 H+ in the cytosol. D-Glucuronolactone:NAD+ oxidoreductase (EC 1.2.1.3), encoded by sld:T261_0279 or gor:KTR9_1017 or saln:SALB1_1965 or miz:BAB75_20785 or nod:FOH10_32775 or cgd:CR3_4330 or nod:FOH10_25510 or nsr:NS506_00422.
- L-Ascorbate + Protein N-pros-phosphohistidine ⇌ L-Ascorbate 6-phosphate + Protein histidine in the cytosol. rxn07486 (EC 2.7.1.69), encoded by salb:XNR_0311 or sfk:KY5_0276c.
- H2O + L-Ascorbate 6-phosphate ⇌ 3-keto-L-gulonate-6-phosphate in the cytosol. L-ascorbate 6-phosphate lactonase (EC 3.1.1.-), encoded by sns:VC03_05995 or chit:FW415_18370.
- L-Gulonolactone + O2 → L-xylo-Hexulonolactone + H2O2 in the cytosol. L-Gulono-1,4-Lactone:Oxygen 2-Oxidoreductase (EC 1.1.3.8), encoded by riv:Riv7116_6302.
- L-Ascorbate + H+ ⇌ L-xylo-Hexulonolactone in the cytosol. rxn00449 (EC 1.1.3.8), encoded by riv:Riv7116_6302.
- H2O + L-Gulonolactone ⇌ Gulonate + H+ in the cytosol. L-Gulono-1,4-lactone lactonohydrolase (EC 3.1.1.17, 3.1.1.25), encoded by salj:SMD11_0990 or reb:XU06_29050 or pus:CKA81_13160.
- 2-Dehydro-3-deoxy-L-pentonate → H2O + 2,5-Dioxopentanoate in the cytosol. 2-Dehydro-3-deoxy-L-arabinonate hydro-lyase (EC 4.2.1.141, 4.2.1.43), encoded by bstl:BBJ41_21670.
- D-Mucic acid → 5-Dehydro-4-deoxy-D-glucarate + H2O in the cytosol. D-galactarate hydro-lyase (EC 4.2.1.42), encoded by aab:A4R43_10120.
- L-Galactose + NAD ⇌ L-Galactono-1,4-lactone + NADH + H+ in the cytosol. L-Galactose:Nad+ 1-Oxidoreductase (EC 1.1.1.122, 1.1.1.316), encoded by bri:FDF13_08190.

Genes: sld:T261_0279, gor:KTR9_1017, saln:SALB1_1965, miz:BAB75_20785, nod:FOH10_32775, cgd:CR3_4330, nod:FOH10_25510, nsr:NS506_00422, salb:XNR_0311, sfk:KY5_0276c, riv:Riv7116_6302, salj:SMD11_0990, reb:XU06_29050, pus:CKA81_13160, bstl:BBJ41_21670, aab:A4R43_10120, bri:FDF13_08190, sns:VC03_05995, chit:FW415_18370